MapMan bin: Secondary metabolism > phenolics > flavonoid biosynthesis > anthocyanidins > anthocyanidin synthase
Species: Daucus carota
Database: MapMan bin assignment (PLAZA 5.0)
Identifier: 9.2.2.10.2
Parent bin: Secondary metabolism > phenolics > flavonoid biosynthesis > anthocyanidins

Genes assigned to this bin (1):
- DCAR_006772
